Pathway: Porphyrin metabolism - Corynebacterium hesseae
KEGG pathway ches00860
Organism: Corynebacterium hesseae (Prokaryotes > Bacteria > Actinomycetota > Corynebacterium)
Derived from the reference map by orthology, which does not show that the pathway is active here.
Only part of this genome's gene assignments is listed here.
Class: Metabolism > Metabolism of cofactors and vitamins

Heme biosynthesis, plants and bacteria, glutamate => heme (module M00121, partly present):
1. L-Glutamate => L-Glutamyl-tRNA(Glu). tRNA(Glu) + L-Glutamate + ATP <=> L-Glutamyl-tRNA(Glu) + Diphosphate + AMP (R05578, EC 6.1.1.17). Catalysed by glutamyl-tRNA synthetase: gluQRS (R3O64_00875), gltX (R3O64_05920).
2. L-Glutamyl-tRNA(Glu) => (S)-4-Amino-5-oxopentanoate. Reaction R04109.
3. (S)-4-Amino-5-oxopentanoate => 5-Aminolevulinate. 5-Aminolevulinate <=> (S)-4-Amino-5-oxopentanoate (R02272, EC 5.4.3.8). Catalysed by glutamate-1-semialdehyde 2,1-aminomutase: hemL (R3O64_01600).
4. 5-Aminolevulinate => Porphobilinogen. 2 5-Aminolevulinate <=> Porphobilinogen + 2 H2O (R00036, EC 4.2.1.24). Catalysed by porphobilinogen synthase: hemB (R3O64_01525).
5. Porphobilinogen => Hydroxymethylbilane. 4 Porphobilinogen + H2O <=> Hydroxymethylbilane + 4 Ammonia (R00084, EC 2.5.1.61). Catalysed by hydroxymethylbilane synthase: hemC (R3O64_01515).
6. Hydroxymethylbilane => Uroporphyrinogen III. Hydroxymethylbilane <=> Uroporphyrinogen III + H2O (R03165, EC 4.2.1.75). Catalysed by uroporphyrinogen III methyltransferase / synthase: R3O64_01520.
7. Uroporphyrinogen III => Coproporphyrinogen III. Uroporphyrinogen III <=> Coproporphyrinogen III + 4 CO2 (R03197, EC 4.1.1.37). Catalysed by uroporphyrinogen decarboxylase: hemE (R3O64_01540).
8. Coproporphyrinogen III => Protoporphyrinogen IX. Reaction R03220 or R06895.
9. Protoporphyrinogen IX => Protoporphyrin. Reaction R03222 or R09489 or R12605.
10. Protoporphyrin => Heme. Reaction R00310.

Further reactions:
  Uroporphyrinogen III => Precorrin 2. 2 S-Adenosyl-L-methionine + Uroporphyrinogen III <=> 2 S-Adenosyl-L-homocysteine + Precorrin 2 (R03194, EC 2.1.1.107). Catalysed by uroporphyrin-III C-methyltransferase: cobA (R3O64_03370); uroporphyrinogen III methyltransferase / synthase: R3O64_01520.
  Fe-coproporphyrin III => Heme. Fe-coproporphyrin III + 2 Hydrogen peroxide <=> Heme + 2 CO2 + 4 H2O (R11522, EC 1.3.98.5). Catalysed by hydrogen peroxide-dependent heme synthase: hemQ (R3O64_07515).
  Uroporphyrinogen I => Coproporphyrinogen I. Uroporphyrinogen I <=> Coproporphyrinogen I + 4 CO2 (R04972, EC 4.1.1.37). Catalysed by uroporphyrinogen decarboxylase: hemE.
